A KEGG organism pathway
Organism: Paenibacillus durus (Prokaryotes > Bacteria > Bacilli > Paenibacillus)
Genes are placed on KEGG's reference pathway by orthology. The organism may not use every step.

## Reaction sequence 1
1) beta-D-Glucose 6-phosphate => D-Glucono-1,5-lactone 6-phosphate. beta-D-Glucose 6-phosphate + NADP+ <=> D-Glucono-1,5-lactone 6-phosphate + NADPH + H+ (R02736, EC 1.1.1.363, 1.1.1.49). Catalysed by glucose-6-phosphate 1-dehydrogenase: PDUR_22960. Alternatively: beta-D-Glucose 6-phosphate + NAD+ <=> D-Glucono-1,5-lactone 6-phosphate + NADH + H+ (R10907, EC 1.1.1.363). Catalysed by glucose-6-phosphate 1-dehydrogenase: PDUR_22960.
2) D-Glucono-1,5-lactone 6-phosphate => 6-Phospho-D-gluconate. D-Glucono-1,5-lactone 6-phosphate + H2O <=> 6-Phospho-D-gluconate (R02035, EC 3.1.1.31). Catalysed by 6-phosphogluconolactonase: PDUR_01985, PDUR_12915.
3) 6-Phospho-D-gluconate => D-Ribulose 5-phosphate. 6-Phospho-D-gluconate + NADP+ <=> D-Ribulose 5-phosphate + CO2 + NADPH + H+ (R01528, EC 1.1.1.44). Catalysed by 6-phosphogluconate dehydrogenase: PDUR_00780, PDUR_12495. Alternatively: 6-Phospho-D-gluconate + NAD+ <=> D-Ribulose 5-phosphate + CO2 + NADH + H+ (R10221, EC 1.1.1.343). Catalysed by 6-phosphogluconate dehydrogenase: PDUR_00780, PDUR_12495.
4) D-Ribulose 5-phosphate <=> D-Xylulose 5-phosphate (R01529, EC 5.1.3.1). Catalysed by ribulose-phosphate 3-epimerase: PDUR_12790.
5) From the product of step 3: D-Ribulose 5-phosphate <=> D-Ribose 5-phosphate. D-Ribose 5-phosphate <=> D-Ribulose 5-phosphate (R01056, EC 5.3.1.6). Catalysed by ribose 5-phosphate isomerase A: PDUR_12965, PDUR_16885; ribose 5-phosphate isomerase B: PDUR_06935.
6) D-Ribose 5-phosphate + D-Xylulose 5-phosphate <=> Sedoheptulose 7-phosphate + D-Glyceraldehyde 3-phosphate. Sedoheptulose 7-phosphate + D-Glyceraldehyde 3-phosphate <=> D-Ribose 5-phosphate + D-Xylulose 5-phosphate (R01641, EC 2.2.1.1). Catalysed by transketolase: PDUR_07325.
7) Sedoheptulose 7-phosphate + D-Glyceraldehyde 3-phosphate <=> D-Erythrose 4-phosphate + D-Fructose 6-phosphate (R08575, EC 2.2.1.2). Catalysed by transaldolase: PDUR_12945.
8) D-Erythrose 4-phosphate + D-Xylulose 5-phosphate <=> D-Fructose 6-phosphate + D-Glyceraldehyde 3-phosphate. D-Fructose 6-phosphate + D-Glyceraldehyde 3-phosphate <=> D-Erythrose 4-phosphate + D-Xylulose 5-phosphate (R01067, EC 2.2.1.1). Catalysed by transketolase: PDUR_07325.
9) D-Fructose 6-phosphate <=> alpha-D-Glucose 6-phosphate. alpha-D-Glucose 6-phosphate <=> D-Fructose 6-phosphate (R13199, EC 5.3.1.9). Catalysed by glucose-6-phosphate isomerase: PDUR_07350.
10) alpha-D-Glucose 6-phosphate <=> beta-D-Glucose 6-phosphate (R02739, EC 5.3.1.9). Catalysed by glucose-6-phosphate isomerase: PDUR_07350.

## Reaction sequence 2
1) D-Ribulose 5-phosphate + Formaldehyde <=> D-arabino-Hex-3-ulose 6-phosphate (R05338, EC 4.1.2.43). Catalysed by 3-hexulose-6-phosphate synthase: PDUR_01610, PDUR_26635.
2) D-arabino-Hex-3-ulose 6-phosphate <=> D-Fructose 6-phosphate (R05339, EC 5.3.1.27). Catalysed by 6-phospho-3-hexuloisomerase: PDUR_01615, PDUR_26630.
3) D-Fructose 6-phosphate => D-Fructose 1,6-bisphosphate. ATP + D-Fructose 6-phosphate <=> ADP + D-Fructose 1,6-bisphosphate (R00756, EC 2.7.1.11). Catalysed by 6-phosphofructokinase 1: PDUR_11035; 6-phosphofructokinase 2: PDUR_10475.
4) D-Fructose 1,6-bisphosphate <=> D-Glyceraldehyde 3-phosphate. D-Fructose 1,6-bisphosphate <=> Glycerone phosphate + D-Glyceraldehyde 3-phosphate (R01068, EC 4.1.2.13). Catalysed by fructose-bisphosphate aldolase, class II: PDUR_00610.

## Further reactions
  2-Dehydro-3-deoxy-6-phospho-D-gluconate <=> D-Glyceraldehyde 3-phosphate + Pyruvate (R05605, EC 4.1.2.14). Catalysed by 2-dehydro-3-deoxyphosphogluconate aldolase / (4S)-4-hydroxy-2-oxoglutarate aldolase: PDUR_26065.
  D-Ribose 5-phosphate <=> 5-Phospho-alpha-D-ribose 1-diphosphate. ATP + D-Ribose 5-phosphate <=> AMP + 5-Phospho-alpha-D-ribose 1-diphosphate (R01049, EC 2.7.6.1). Catalysed by ribose-phosphate pyrophosphokinase: PDUR_00190, PDUR_00835.
  2-Dehydro-3-deoxy-D-gluconate => 2-Dehydro-3-deoxy-6-phospho-D-gluconate. ATP + 2-Dehydro-3-deoxy-D-gluconate <=> ADP + 2-Dehydro-3-deoxy-6-phospho-D-gluconate (R01541, EC 2.7.1.45). Catalysed by 2-dehydro-3-deoxygluconokinase: PDUR_01600, PDUR_20410, PDUR_26085.
  D-Glyceraldehyde 3-phosphate => 3-Phospho-D-glycerate. D-Glyceraldehyde 3-phosphate + NADP+ + H2O <=> 3-Phospho-D-glycerate + NADPH + H+ (R01058, EC 1.2.1.9). Catalysed by glyceraldehyde-3-phosphate dehydrogenase (NADP+): PDUR_05035.
  D-Fructose 1,6-bisphosphate => D-Fructose 6-phosphate. D-Fructose 1,6-bisphosphate + H2O <=> D-Fructose 6-phosphate + Orthophosphate (R00762, EC 3.1.3.11). Catalysed by fructose-1,6-bisphosphatase II: glpX (PDUR_06530).
  alpha-D-Glucose 6-phosphate <=> beta-D-Fructose 6-phosphate (R02740, EC 5.3.1.9). Catalysed by glucose-6-phosphate isomerase: PDUR_07350.
  D-Gluconic acid => 6-Phospho-D-gluconate. ATP + D-Gluconic acid <=> ADP + 6-Phospho-D-gluconate (R01737, EC 2.7.1.12). Catalysed by gluconokinase: PDUR_00765.
  alpha-D-Ribose 1-phosphate <=> D-Ribose 5-phosphate (R01057, EC 5.4.2.2, 5.4.2.7). Catalysed by phosphoglucomutase: PDUR_25370; phosphopentomutase: PDUR_17895.
  2-Deoxy-D-ribose 1-phosphate <=> 2-Deoxy-D-ribose 5-phosphate (R02749, EC 5.4.2.7). Catalysed by phosphopentomutase: PDUR_17895.
  2-Deoxy-D-ribose 5-phosphate <=> D-Glyceraldehyde 3-phosphate. 2-Deoxy-D-ribose 5-phosphate <=> D-Glyceraldehyde 3-phosphate + Acetaldehyde (R01066, EC 4.1.2.4). Catalysed by deoxyribose-phosphate aldolase: PDUR_23425.

## Other genes on the map
  PDUR_08535: bifunctional glyoxylate/hydroxypyruvate reductase

This pathway is Pentose phosphate pathway - Paenibacillus durus.
KEGG pathway pdu00030
Class: Metabolism > Carbohydrate metabolism

## Modules complete in this genome
  Formaldehyde assimilation, ribulose monophosphate pathway (M00345)
  Pentose phosphate pathway (Pentose phosphate cycle) (M00004)
  PRPP biosynthesis, ribose-5P => PRPP (M00005)
  Pentose phosphate pathway, oxidative phase, glucose-6P => ribulose-5P (M00006)
  Pentose phosphate pathway, non-oxidative phase, fructose-6P => ribose-5P (M00007)
  Pentose phosphate pathway, archaea, fructose-6P => ribose-5P (M00580)
